Threonine biosynthesis in Mucispirillum schaedleri ASF457

Genome GCF_000487995.2 (Deferribacterota); 1 of 3 orthologous groups present.

- ThrC, Threonine synthase (COG0498; EC 4.2.3.1): N508_RS06505 (WP_023275595.1, 461 aa)
  O-phospho-L-homoserine + H2O = L-threonine + phosphate
Not found in this genome: ThrB (COG0083), SrkA (COG2334)
